# L484_028055 targets

Organism: Morus notabilis
Source: PlantRegMap
Method: promoter motif matches that lie in conserved elements or pass the FunTFBS conservation filter

Targets with a functional binding site (FunTFBS) (5):
L484_012827, L484_007187, L484_019670, L484_018596, L484_007188

Targets with a motif in a conserved element (72):
hypothetical, L484_001081, L484_001202, L484_001843, L484_002505, L484_002994, L484_003064, L484_003246, L484_003557, L484_003647, L484_004848, L484_005210, L484_005274, L484_005591, L484_005973, L484_006824, L484_006949, L484_007017, L484_007311, L484_007440, L484_007685, L484_007732, L484_008377, L484_008518, L484_008680,
L484_009283, L484_009408, L484_009477, L484_009535, L484_009900, L484_010297, L484_010341, L484_010345, L484_010912, L484_012942, L484_013058, L484_013586, L484_013769, L484_014335, L484_014770, L484_015075, L484_015540, L484_015776, L484_016034, L484_016182, L484_016233, L484_016720, L484_016986, L484_017551, L484_017692,
L484_018150, L484_019942, L484_020276, L484_020357, L484_020556, L484_020739, L484_021209, L484_021500, L484_021523, L484_021665, L484_022961, L484_023360, L484_023641, L484_024384, L484_024574, L484_024957, L484_025755, L484_025849, L484_026675, L484_027321, L484_027523, L484_027735
